L-arginine degradation via AST pathway in Halomonas chromatireducens

Class: Amino-acid degradation. Proteins placed by automatic annotation (unreviewed entries).

Sub-pathway: L-glutamate and succinate from L-arginine
Step 2 of 5: N-succinylarginine dihydrolase (EC 3.5.3.23). Genes: astB (LOKO_00286, A0A0X8HB38)
  N(2)-succinyl-L-arginine + 2 H2O + 2 H(+) = N(2)-succinyl-L-ornithine + 2 NH4(+) + CO2 [RHEA:19533]
Step 4 of 5: succinylglutamate-semialdehyde dehydrogenase (EC 1.2.1.71). Genes: astD (LOKO_00285, A0A0X8HB43)
  N-succinyl-L-glutamate 5-semialdehyde + NAD(+) + H2O = N-succinyl-L-glutamate + NADH + 2 H(+) [RHEA:10812]
Step 5 of 5: succinylglutamate desuccinylase (EC 3.5.1.96). Genes: astE (LOKO_03596, A0A120JWW2)
  N-succinyl-L-glutamate + H2O = L-glutamate + succinate [RHEA:15169]
